Pentose and glucuronate interconversion in Flagellimonas olearia

Class: Carbohydrate metabolism. Proteins placed by automatic annotation (unreviewed entries).

Member: glucuronate isomerase (EC 5.3.1.12). Genes: uxaC (DN53_10535, A0A444VNQ8)
  D-glucuronate = D-fructuronate [RHEA:13049]
  aldehydo-D-galacturonate = keto-D-tagaturonate [RHEA:27702]
Member: mannonate dehydratase (EC 4.2.1.8). Genes: uxuA (DN53_10530, A0A444VNN1)
  D-mannonate = 2-dehydro-3-deoxy-D-gluconate + H2O [RHEA:20097]
